Glycolysis in Mariprofundus micogutta

Class: Carbohydrate degradation. Proteins placed by automatic annotation (unreviewed entries).

Sub-pathway: D-glyceraldehyde 3-phosphate and glycerone phosphate from D-glucose
Step 2 of 4: glucose-6-phosphate isomerase (EC 5.3.1.9). Genes: pgi (MMIC_P0061, A0A1L8CJN7)
  alpha-D-glucose 6-phosphate = beta-D-fructose 6-phosphate [RHEA:11816]
Step 3 of 4: diphosphate--fructose-6-phosphate 1-phosphotransferase (EC 2.7.1.90). Genes: pfp (MMIC_P0082, A0A1L8CJR0)
  beta-D-fructose 6-phosphate + diphosphate = beta-D-fructose 1,6-bisphosphate + phosphate + H(+) [RHEA:13613]
Step 4 of 4: fructose-bisphosphate aldolase (EC 4.1.2.13). Genes: MMIC_P0089 (A0A1L8CJT9)
  beta-D-fructose 1,6-bisphosphate = D-glyceraldehyde 3-phosphate + dihydroxyacetone phosphate [RHEA:14729]

Sub-pathway: D-glyceraldehyde 3-phosphate from glycerone phosphate
Step 1 of 1: triose-phosphate isomerase (EC 5.3.1.1). Genes: tpiA (MMIC_P2001, A0A1L8CQ13)
  D-glyceraldehyde 3-phosphate = dihydroxyacetone phosphate [RHEA:18585]

Sub-pathway: pyruvate from D-glyceraldehyde 3-phosphate
Step 2 of 5: phosphoglycerate kinase (EC 2.7.2.3). Genes: pgk (MMIC_P0087, A0A1L8CJQ9)
  (2R)-3-phosphoglycerate + ATP = (2R)-3-phospho-glyceroyl phosphate + ADP [RHEA:14801]
Step 3 of 5: phosphoglycerate mutase (2,3-diphosphoglycerate-dependent) (EC 5.4.2.11); phosphoglycerate mutase (2,3-diphosphoglycerate-independent) (EC 5.4.2.12). Genes: MMIC_P0997 (A0A1L8CMA3)
  (2R)-2-phosphoglycerate = (2R)-3-phosphoglycerate [RHEA:15901]
Step 4 of 5: phosphopyruvate hydratase (EC 4.2.1.11). Genes: eno (MMIC_P2179, A0A1L8CQV6)
  (2R)-2-phosphoglycerate = phosphoenolpyruvate + H2O [RHEA:10164]
Step 5 of 5: pyruvate kinase (EC 2.7.1.40). Genes: MMIC_P0088 (A0A1L8CJW7)
  pyruvate + ATP = phosphoenolpyruvate + ADP + H(+) [RHEA:18157]
